# Tryptophan metabolism - Pseudodesulfovibrio sediminis
KEGG pathway psef00380
Organism: Pseudodesulfovibrio sediminis (Prokaryotes > Bacteria > Thermodesulfobacteriota > Pseudodesulfovibrio)
Projected from a reference pathway through KEGG orthologs, so not all of it need apply to this organism.
Class: Metabolism > Amino acid metabolism

## Reactions
- 3-Hydroxyanthranilate => Cinnavalininate. 2 3-Hydroxyanthranilate + 4 Oxygen <=> Cinnavalininate + 2 Superoxide + 2 Hydrogen peroxide + 2 H+ (R02670, EC 1.11.1.6). Catalysed by catalase: katA (PSDVSF_09970).
- 2-Oxoadipate => Glutaryl-CoA. 2-Oxoadipate + CoA + NAD+ <=> Glutaryl-CoA + CO2 + NADH + H+ (R01933, EC 1.2.1.-). Catalysed by dihydrolipoyl dehydrogenase: lpdA (PSDVSF_00250).
